# Cell wall organisation > hemicellulose > heteromannan > biosynthesis > mannan synthase activities > mannan synthase (CSLA)

Organism: Schrenkiella parvula
Source: MapMan bin assignment (PLAZA 5.0)

Genes assigned to this bin (9):
Sp1g20900, Sp1g21390, Sp4g17900, Sp5g06530, Sp6g22680, Sp6g27960, Sp6g38970, Sp7g10970, Sp7g15210

Identifier: 21.2.3.1.1.1
Parent bin: Cell wall organisation > hemicellulose > heteromannan > biosynthesis > mannan synthase activities
